Methylerythritol phosphate pathway

Organism: Nelumbo nucifera
Source: Plant Reactome R-NNU-1119464; GO: isopentenyl diphosphate biosynthetic process, methylerythritol phosphate pathway (GO:0019288)

Inferred computationally, by protein orthology, from the curated rice pathway; names of forms and residue numbers follow that pathway's proteins.

Part of: Cofactor biosyntheses

Steps, following the curated links (steps without a link are placed after those that make their inputs):

Step 1: 1-deoxy-D-xylulose-5-phosphate synthase
Inputs: GA3P + PYR
Outputs: 1-deoxy-D-xylulose 5-phosphate + CO2
Location: plastid stroma
Enzyme or catalyst: 1-deoxy-D-xylulose-5-phosphate synthase, 1-deoxy-D-xylulose-5-phosphate synthase activity (EC 2.2.1.7)
Where:
  GA3P = D-glyceraldehyde 3-phosphate(2-)
  PYR = pyruvate
  1-deoxy-D-xylulose-5-phosphate synthase = any of Homologues of transketolase (LOC_OS05G33840.1), NNU_21588-RA
  Homologues of transketolase (LOC_OS05G33840.1) = any of NNU_06869-RA, NNU_01019-RA

Step 2: 2-C-methyl-D-erythritol-4-phosphate+NADP+->1-deoxy-D-xylulose 5-phosphate+NADPH
Inputs: 1-deoxy-D-xylulose 5-phosphate + NADPH
Outputs: 2-C-methyl-D-erythritol-4-phosphate + NADP+
Location: plastid stroma
Enzyme or catalyst: NNU_23816-RA, 1-deoxy-D-xylulose-5-phosphate reductoisomerase activity (EC 1.1.1.267)
Where:
  2-C-methyl-D-erythritol-4-phosphate = 2-C-methyl-D-erythritol 4-(dihydrogen phosphate)
Follows, from another pathway: 1-deoxy-D-xylulose-5-phosphate synthase (in Pyridoxal 5'-phosphate biosynthesis)
Followed by: step 3

Step 3: 2-C-methyl-D-erythritol 4-phosphate cytidylyltransferase
Inputs: 2-C-methyl-D-erythritol-4-phosphate + CTP
Outputs: 4-(cytidine 5'-diphospho)-2-C-methyl-D-erythritol + PPi
Location: plastid stroma
Enzyme or catalyst: NNU_24530-RA, 2-C-methyl-D-erythritol 4-phosphate cytidylyltransferase activity (EC 2.7.7.60)
Where:
  4-(cytidine 5'-diphospho)-2-C-methyl-D-erythritol = 4-CDP-2-C-methyl-D-erythritol
Followed by: step 4

Step 4: 4-(cytidine 5'-diphospho)-2-C-methyl-D-erythritol kinase
Inputs: 4-(cytidine 5'-diphospho)-2-C-methyl-D-erythritol + ATP
Outputs: 2-phospho-4-(cytidine 5'-diphospho)-2-C-methyl-D-erythritol + ADP
Location: plastid stroma
Enzyme or catalyst: NNU_10931-RA, 4-(cytidine 5'-diphospho)-2-C-methyl-D-erythritol kinase activity (EC 2.7.1.148)
Where:
  2-phospho-4-(cytidine 5'-diphospho)-2-C-methyl-D-erythritol = 4-CDP-2-C-methyl-D-erythritol 2-phosphate
Followed by: step 5

Step 5: 2-C-methyl-D-erythritol 2,4-cyclodiphosphate synthase
Inputs: 2-phospho-4-(cytidine 5'-diphospho)-2-C-methyl-D-erythritol
Outputs: 2-C-methyl-D-erythritol-2,4-cyclodiphosphate + cytidine 5'-monophosphate
Location: plastid stroma
Enzyme or catalyst: NNU_01355-RA, 2-C-methyl-D-erythritol 2,4-cyclodiphosphate synthase activity (EC 4.6.1.12)
Where:
  2-C-methyl-D-erythritol-2,4-cyclodiphosphate = 2-C-methyl-D-erythritol 2,4-cyclic diphosphate
Followed by: step 6

Step 6: 1-hydroxy-2-methyl-2-(E)-butenyl 4-diphosphate+H2O+a protein disulfide->2-C-methyl-D-erythritol-2,4-cyclodiphosphate+a protein dithiol
Inputs: 2-C-methyl-D-erythritol-2,4-cyclodiphosphate + a protein dithiol
Outputs: 1-hydroxy-2-methyl-2-(E)-butenyl 4-diphosphate + a protein disulfide + H2O
Location: plastid stroma
Enzyme or catalyst: NNU_12536-RA, oxidoreductase activity, acting on CH or CH2 groups, disulfide as acceptor (EC 1.17.4)
Where:
  a protein dithiol = protein dithiol
  1-hydroxy-2-methyl-2-(E)-butenyl 4-diphosphate = (2E)-4-hydroxy-3-methylbut-2-en-1-yl diphosphate
  a protein disulfide = protein disulfide

Step 7: 1-hydroxy-2-methyl-2-(E)-butenyl 4-diphosphate+NAD(P)H+H+->delta3-isopentenyl-PP+NAD(P)++H2O
Inputs: 1-hydroxy-2-methyl-2-(E)-butenyl 4-diphosphate + NAD(P)H + H+
Outputs: IPPP + H2O + NAD(P)+
Location: plastid stroma
Enzyme or catalyst: NNU_05467-RA, 4-hydroxy-3-methylbut-2-enyl diphosphate reductase activity (EC 1.17.7.4)
Where:
  NAD(P)H = any of NADH, NADPH
  IPPP = isopentenyl diphosphate(3-)
  NAD(P)+ = any of NAD+, NADP+
Followed by: step 8
Leads on, in another pathway, to: isopentenyl-diphosphate delta-isomerase (in Mevalonate pathway)

Step 8: Isopentenyl-diphosphate delta-isomerase
Inputs: IPPP
Outputs: DMAPP
Location: plastid stroma
Where:
  DMAPP = prenyl diphosphate
Follows, from another pathway: diphosphomevalonate decarboxylase (in Mevalonate pathway)

Step 9: 1-hydroxy-2-methyl-2-(E)-butenyl 4-diphosphate+NAD(P)H+H+->dimethylallyl-PP+NAD(P)++H2O
Inputs: 1-hydroxy-2-methyl-2-(E)-butenyl 4-diphosphate + NAD(P)H + H+
Outputs: DMAPP + NAD(P)+ + H2O
Location: plastid stroma
Enzyme or catalyst: NNU_05467-RA, 4-hydroxy-3-methylbut-2-enyl diphosphate reductase activity (EC 1.17.7.4)

Members (9): NNU_01019-RA, NNU_01355-RA, NNU_05467-RA, NNU_06869-RA, NNU_10931-RA, NNU_12536-RA, NNU_21588-RA, NNU_23816-RA, NNU_24530-RA